Organism: Xylanimonas ulmi. Proteins placed by automatic annotation (unreviewed entries).

Sub-pathway: L-leucine from 3-methyl-2-oxobutanoate
Step 1 of 4: 2-isopropylmalate synthase (EC 2.3.3.13). Genes: leuA (EV386_0528, A0A4Q7LYG4)
  3-methyl-2-oxobutanoate + acetyl-CoA + H2O = (2S)-2-isopropylmalate + CoA + H(+) [RHEA:21524]
Step 2 of 4: 3-isopropylmalate dehydratase (EC 4.2.1.33). Genes: leuC (EV386_0437, A0A4Q7M1D3), leuD (EV386_0438, A0A4Q7M2Q5)
  (2R,3S)-3-isopropylmalate = (2S)-2-isopropylmalate [RHEA:32287]
Step 3 of 4: 3-isopropylmalate dehydrogenase (EC 1.1.1.85). Genes: leuB (EV386_0411, A0A4Q7LYA2)
  (2R,3S)-3-isopropylmalate + NAD(+) = 4-methyl-2-oxopentanoate + CO2 + NADH [RHEA:32271]
Step 4 of 4: branched-chain-amino-acid transaminase (EC 2.6.1.42). Genes: EV386_0412 (A0A4Q7LY97)
  L-leucine + 2-oxoglutarate = 4-methyl-2-oxopentanoate + L-glutamate [RHEA:18321]
  L-valine + 2-oxoglutarate = 3-methyl-2-oxobutanoate + L-glutamate [RHEA:24813]
  L-isoleucine + 2-oxoglutarate = (S)-3-methyl-2-oxopentanoate + L-glutamate [RHEA:24801]

Pathway: L-leucine biosynthesis (amino-acid biosynthesis) in Xylanimonas ulmi.
